Organism: Alteribacillus bidgolensis. Proteins placed by automatic annotation (unreviewed entries).

Member: glucose-1-phosphate adenylyltransferase (EC 2.7.7.27). Genes: glgC (SAMN05216352_11146, A0A1G8MZW3)
  alpha-D-glucose 1-phosphate + ATP + H(+) = ADP-alpha-D-glucose + diphosphate [RHEA:12120]
Member: starch synthase (EC 2.4.1.21). Genes: glgA (SAMN05216352_11144, A0A1G8MZI1)
  [(1->4)-alpha-D-glucosyl](n) + ADP-alpha-D-glucose = [(1->4)-alpha-D-glucosyl](n+1) + ADP + H(+) [RHEA:18189]
Other members. Genes: glgB (SAMN05216352_11147, A0A1G8MZV0)

Pathway: glycogen biosynthesis (glycan biosynthesis) in Alteribacillus bidgolensis.
